# Ribosome - Weissella soli
KEGG pathway wso03010
Organism: Weissella soli (Prokaryotes > Bacteria > Bacilli > Weissella)
Genes are placed on KEGG's reference pathway by orthology. The organism may not use every step.
Only part of this genome's gene assignments is listed here.
Class: Genetic Information Processing > Translation

Genes
WSWS_00107: 50S ribosomal protein L14 [K02874]
WSWS_00102: 50S ribosomal protein L22 [K02890]
WSWS_00108: 50S ribosomal protein L24 [K02895]
WSWS_00114: 50S ribosomal protein L30 [K02907]
WSWS_01126: 50S ribosomal protein L31 type [K02909]
WSWS_00259: 50S ribosomal protein L9 [K02939]
WSWS_00101: 30S ribosomal protein S19, chloroplastic [K02965]
WSWS_00299: 30S ribosomal protein S4 [K02986]
WSWS_00191: 30S ribosomal protein S6 [K02990]
WSWS_00110: 30S ribosomal protein S8 [K02994]
